Regulon: Sevir.2G240300 targets (part 2 of 2)
Species: Setaria viridis
Database: PlantRegMap
Method: promoter scan with the factor's binding motif, no further support

Genes with the motif in their promoter, continued:
Sevir.4G179400, Sevir.1G296000, Sevir.5G411700, Sevir.5G022200, Sevir.9G484800, Sevir.8G003200, Sevir.2G285600, Sevir.1G291200, Sevir.3G288400, Sevir.3G334800, Sevir.6G041600, Sevir.9G017100, Sevir.3G170400, Sevir.2G262800, Sevir.7G006500, Sevir.2G184800, Sevir.3G263100, Sevir.2G030100, Sevir.3G187000, Sevir.8G141700, Sevir.3G393000, Sevir.7G284000, Sevir.5G389700, Sevir.6G008900, Sevir.1G041800,
Sevir.4G005200, Sevir.2G451900, Sevir.3G335100, Sevir.4G262200, Sevir.5G004700, Sevir.4G215800, Sevir.7G250900, Sevir.2G183800, Sevir.7G202100, Sevir.9G509500, Sevir.1G350200, Sevir.9G156900, Sevir.7G338400, Sevir.9G128600, Sevir.1G238600, Sevir.5G128400, Sevir.4G044800, Sevir.2G452200, Sevir.6G093400, Sevir.1G199100, Sevir.3G275300, Sevir.1G359700, Sevir.4G221400, Sevir.5G428500, Sevir.5G379000,
Sevir.2G051700, Sevir.4G196900, Sevir.2G325800, Sevir.9G237000, Sevir.5G059300, Sevir.9G377300, Sevir.1G379300, Sevir.7G217100, Sevir.9G153100, Sevir.3G418300, Sevir.1G219200, Sevir.9G065800, Sevir.4G281000, Sevir.5G339100, Sevir.3G072400, Sevir.9G578300, Sevir.7G121100, Sevir.9G542100, Sevir.5G297400, Sevir.6G235100, Sevir.3G110100, Sevir.5G224300, Sevir.8G080300, Sevir.8G190000, Sevir.5G208800,
Sevir.4G173100, Sevir.2G384600, Sevir.4G023000, Sevir.1G233000, Sevir.5G370700, Sevir.5G218300, Sevir.7G099200, Sevir.2G360100, Sevir.9G395300, Sevir.2G166100, Sevir.4G232300, Sevir.9G358800, Sevir.3G399600, Sevir.2G413500, Sevir.9G420700, Sevir.5G254600, Sevir.5G339200, Sevir.4G002300, Sevir.1G072900, Sevir.1G047600, Sevir.6G161800, Sevir.4G226600, Sevir.5G253000, Sevir.9G492500, Sevir.4G078700,
Sevir.9G404400, Sevir.3G106100, Sevir.6G153400, Sevir.8G185300, Sevir.8G056000, Sevir.1G381100, Sevir.2G117800, Sevir.1G265600, Sevir.8G260700, Sevir.1G339800, Sevir.3G320800, Sevir.9G486700, Sevir.2G409000, Sevir.9G312400, Sevir.3G383900, Sevir.4G175600, Sevir.9G518100, Sevir.9G336600, Sevir.8G228200, Sevir.9G072800, Sevir.1G027900, Sevir.4G130100, Sevir.5G108200, Sevir.9G096000, Sevir.4G066900,
Sevir.8G138700, Sevir.5G091300, Sevir.6G152800, Sevir.9G548800, Sevir.3G292200, Sevir.4G139200, Sevir.1G380000, Sevir.7G050500, Sevir.4G294400, Sevir.1G196800, Sevir.6G174600, Sevir.4G091600, Sevir.2G012900, Sevir.1G327600, Sevir.9G164100, Sevir.5G408000, Sevir.6G122100, Sevir.2G201300, Sevir.7G124200, Sevir.9G283100, Sevir.4G126800, Sevir.1G353200, Sevir.3G401100, Sevir.9G267100, Sevir.5G405400,
Sevir.9G037500, Sevir.1G093700, Sevir.9G143900, Sevir.1G216000, Sevir.2G447800, Sevir.2G042500, Sevir.9G349700, Sevir.7G215500, Sevir.5G107700, Sevir.3G382300, Sevir.3G031200, Sevir.4G167200, Sevir.1G311700, Sevir.1G049500, Sevir.6G140100, Sevir.4G277000, Sevir.7G323400, Sevir.2G423000, Sevir.2G059600, Sevir.6G214800, Sevir.1G000400, Sevir.2G421800, Sevir.2G420200, Sevir.7G251200, Sevir.5G243800,
Sevir.3G368100, Sevir.9G441900, Sevir.8G174100, Sevir.8G008200, Sevir.6G185500, Sevir.7G034500, Sevir.1G216300, Sevir.9G049700, Sevir.2G238300, Sevir.2G284700, Sevir.4G149500, Sevir.4G235500, Sevir.7G025300, Sevir.8G025500, Sevir.8G179400, Sevir.4G269100, Sevir.5G432000, Sevir.8G104400, Sevir.4G234500, Sevir.9G088900, Sevir.5G176600, Sevir.3G170800, Sevir.3G400700, Sevir.7G179600, Sevir.1G297900,
Sevir.3G257100, Sevir.1G092500, Sevir.3G182600, Sevir.1G379200, Sevir.6G018900, Sevir.J011000, Sevir.1G090900, Sevir.2G098100, Sevir.9G017200, Sevir.4G256000, Sevir.3G126500, Sevir.7G152500, Sevir.9G416700, Sevir.2G288000, Sevir.9G298000, Sevir.4G295700, Sevir.8G144900, Sevir.1G090100, Sevir.8G173800, Sevir.2G404800, Sevir.4G193600, Sevir.2G143100, Sevir.4G293400, Sevir.1G153600, Sevir.3G263800,
Sevir.8G238400, Sevir.9G450700, Sevir.9G062800, Sevir.2G376900, Sevir.7G198100, Sevir.3G002100, Sevir.4G058300, Sevir.8G039300, Sevir.9G031200, Sevir.7G268800, Sevir.2G042100, Sevir.4G279000, Sevir.3G192100, Sevir.7G194300, Sevir.3G050700, Sevir.9G339200, Sevir.1G369900, Sevir.3G427200, Sevir.7G023600, Sevir.8G169400, Sevir.2G171700, Sevir.3G110700, Sevir.3G147400, Sevir.3G286200, Sevir.3G103100,
Sevir.5G179500, Sevir.6G149500, Sevir.9G288000, Sevir.2G090700, Sevir.2G208000, Sevir.9G368600, Sevir.7G180100, Sevir.9G053300, Sevir.2G211700, Sevir.6G154600, Sevir.9G401800, Sevir.1G009200, Sevir.8G007100, Sevir.2G071800, Sevir.2G325400, Sevir.7G102600, Sevir.2G174000, Sevir.7G138200, Sevir.4G193200, Sevir.2G040000, Sevir.7G049800, Sevir.8G217200, Sevir.9G043900, Sevir.9G204900, Sevir.2G295100,
Sevir.1G024000, Sevir.7G206100, Sevir.9G154000, Sevir.7G230900, Sevir.3G406400, Sevir.5G218900, Sevir.2G020800, Sevir.4G060900, Sevir.1G245700, Sevir.3G373600, Sevir.5G037300, Sevir.2G409500, Sevir.1G279500, Sevir.2G027000, Sevir.1G310000, Sevir.7G071800, Sevir.9G362900, Sevir.4G262400, Sevir.2G274100, Sevir.7G169800, Sevir.4G056900, Sevir.3G022100, Sevir.7G279700, Sevir.3G348600, Sevir.4G030000,
Sevir.7G192900, Sevir.2G206100, Sevir.8G136300, Sevir.7G257000, Sevir.3G237800, Sevir.8G194100, Sevir.5G409900, Sevir.9G543000, Sevir.9G174900, Sevir.6G005500, Sevir.1G112800, Sevir.7G096200, Sevir.7G033700, Sevir.9G115700, Sevir.5G131100, Sevir.2G057000, Sevir.9G148100, Sevir.2G315000, Sevir.1G255400, Sevir.1G318900, Sevir.6G209100, Sevir.8G067500, Sevir.2G006700, Sevir.5G173600, Sevir.1G011500,
Sevir.2G237900, Sevir.8G018300, Sevir.1G073700, Sevir.2G039400, Sevir.8G004300, Sevir.7G233000, Sevir.9G119200, Sevir.8G194200, Sevir.8G081400, Sevir.9G290200, Sevir.7G132200, Sevir.6G048700, Sevir.3G033100, Sevir.5G399900, Sevir.5G345600, Sevir.1G317200, Sevir.7G033800, Sevir.6G065200, Sevir.1G309800, Sevir.8G183900, Sevir.4G025600, Sevir.9G449400, Sevir.4G073400, Sevir.9G552900, Sevir.9G096900,
Sevir.9G456400, Sevir.1G362200, Sevir.2G077200, Sevir.7G166200, Sevir.9G574400, Sevir.2G420900, Sevir.6G217200, Sevir.2G316600, Sevir.2G456400, Sevir.9G483000, Sevir.7G032900, Sevir.7G047100, Sevir.2G319000, Sevir.3G128200, Sevir.5G255900, Sevir.3G326000, Sevir.5G032200, Sevir.5G380100, Sevir.1G046000, Sevir.7G022800, Sevir.9G214200, Sevir.9G248000, Sevir.1G022200, Sevir.4G026200, Sevir.4G052900,
Sevir.7G303300, Sevir.2G337400, Sevir.5G397700, Sevir.9G570200, Sevir.7G312600, Sevir.9G127300, Sevir.1G241500, Sevir.7G112000, Sevir.8G102500, Sevir.9G226500, Sevir.5G412200, Sevir.4G287000, Sevir.6G118900, Sevir.4G219300, Sevir.9G158600, Sevir.9G140600, Sevir.8G232200, Sevir.6G142400, Sevir.1G083000, Sevir.2G328800, Sevir.2G446900, Sevir.1G228900, Sevir.2G014800, Sevir.6G245500, Sevir.7G266700,
Sevir.8G002900, Sevir.9G260500, Sevir.2G301900, Sevir.6G198900, Sevir.3G356700, Sevir.9G282100, Sevir.1G048800, Sevir.7G141200, Sevir.6G237500, Sevir.1G125600, Sevir.9G393800, Sevir.9G448300, Sevir.9G392900, Sevir.5G009700, Sevir.4G126600, Sevir.2G117400, Sevir.2G209600, Sevir.3G090300, Sevir.9G002500, Sevir.5G338400, Sevir.9G340900, Sevir.9G181300, Sevir.9G248900, Sevir.9G203400, Sevir.2G088700,
Sevir.1G374600, Sevir.6G209800, Sevir.3G194900, Sevir.3G084100, Sevir.4G191200, Sevir.9G143600, Sevir.J010200, Sevir.9G135800, Sevir.5G304900, Sevir.3G126300, Sevir.1G108300, Sevir.5G226500, Sevir.1G380100, Sevir.3G040500, Sevir.6G018200, Sevir.9G140100, Sevir.2G354900, Sevir.8G227000, Sevir.2G389800, Sevir.4G256300, Sevir.9G260300, Sevir.2G323700, Sevir.2G078900, Sevir.9G033400, Sevir.1G144300,
Sevir.1G338400, Sevir.7G332000, Sevir.7G123300, Sevir.5G357400, Sevir.7G114000, Sevir.2G096300, Sevir.2G053900, Sevir.2G352600, Sevir.5G234300, Sevir.9G439700, Sevir.9G112400, Sevir.4G043100, Sevir.9G069600, Sevir.9G375800, Sevir.7G251000, Sevir.5G258000, Sevir.5G000500, Sevir.1G075000, Sevir.4G231800, Sevir.5G081800, Sevir.3G405500, Sevir.J009900, Sevir.4G191700, Sevir.3G364800, Sevir.3G255900,
Sevir.7G082700, Sevir.1G222400, Sevir.9G273300, Sevir.3G212700, Sevir.2G409300, Sevir.2G027100, Sevir.9G109500, Sevir.7G137800, Sevir.7G190100, Sevir.7G234600, Sevir.9G196100, Sevir.3G325000, Sevir.8G255900, Sevir.2G247400, Sevir.3G001500, Sevir.9G217600, Sevir.6G147600, Sevir.6G143600, Sevir.2G144300, Sevir.7G039800, Sevir.9G300600, Sevir.4G279800, Sevir.9G008500, Sevir.7G136300, Sevir.5G031900,
Sevir.9G222700, Sevir.2G134700, Sevir.9G193200, Sevir.2G449700, Sevir.5G257000, Sevir.9G360700, Sevir.9G194900, Sevir.5G149800, Sevir.1G300000, Sevir.5G051400, Sevir.2G013800, Sevir.1G245300, Sevir.1G052700, Sevir.8G175500, Sevir.5G366300, Sevir.5G044400, Sevir.4G268600, Sevir.1G109300, Sevir.1G367600, Sevir.5G100200, Sevir.5G202900, Sevir.3G027600, Sevir.7G117000, Sevir.1G234500, Sevir.4G087600,
Sevir.8G060800, Sevir.5G313000, Sevir.1G117800, Sevir.4G091800, Sevir.3G104500, Sevir.3G201700, Sevir.2G076900, Sevir.8G231100, Sevir.1G383100, Sevir.8G019300, Sevir.3G129200, Sevir.9G368400, Sevir.4G071600, Sevir.1G117900, Sevir.3G360300, Sevir.6G187300, Sevir.6G183500, Sevir.7G059900, Sevir.5G037400, Sevir.5G102000, Sevir.3G350300, Sevir.3G270300, Sevir.2G137300, Sevir.2G336200, Sevir.9G270400,
Sevir.2G282400, Sevir.3G285700, Sevir.8G199300, Sevir.4G155600, Sevir.9G572700, Sevir.7G178300, Sevir.9G316800, Sevir.4G272400, Sevir.2G420300, Sevir.9G363900, Sevir.7G115000, Sevir.9G505600, Sevir.4G038400, Sevir.5G126800, Sevir.1G342200, Sevir.3G138200, Sevir.5G433200, Sevir.1G117300, Sevir.3G004700, Sevir.4G206000, Sevir.9G580000, Sevir.2G289700, Sevir.7G153600, Sevir.1G185100, Sevir.7G296900,
Sevir.4G276700, Sevir.5G190500, Sevir.1G249400, Sevir.5G002600, Sevir.5G358800, Sevir.7G123200, Sevir.7G016000, Sevir.9G102800, Sevir.9G267600, Sevir.8G189200, Sevir.7G114900, Sevir.4G019700, Sevir.1G024200, Sevir.8G148100, Sevir.8G205000, Sevir.9G315800, Sevir.6G166100, Sevir.9G380800, Sevir.7G262700, Sevir.2G168200, Sevir.1G005600, Sevir.9G206600, Sevir.5G084600, Sevir.9G502700, Sevir.2G179000,
Sevir.5G029300, Sevir.5G350900, Sevir.5G370600, Sevir.2G170300, Sevir.2G125600, Sevir.7G290600, Sevir.5G044200, Sevir.9G264000, Sevir.9G519100, Sevir.2G138600, Sevir.5G042800, Sevir.8G076200, Sevir.9G325400, Sevir.5G226200, Sevir.2G082900, Sevir.3G206800, Sevir.7G175100, Sevir.1G336100, Sevir.5G384100, Sevir.3G214200, Sevir.4G242700, Sevir.9G029600, Sevir.7G250700, Sevir.9G462600, Sevir.9G116200,
Sevir.3G300900, Sevir.5G096600, Sevir.3G404600, Sevir.4G201100, Sevir.1G147700, Sevir.2G077300, Sevir.4G227300, Sevir.5G140900, Sevir.8G184600, Sevir.2G327700, Sevir.8G070300, Sevir.1G308700, Sevir.6G228600, Sevir.2G211800, Sevir.3G286100, Sevir.6G207300, Sevir.6G132700, Sevir.3G415600, Sevir.3G410700, Sevir.2G399600, Sevir.4G020300, Sevir.9G264900, Sevir.5G465300, Sevir.4G163800, Sevir.5G373800,
Sevir.2G321600, Sevir.1G022800, Sevir.1G165200, Sevir.5G286400, Sevir.1G292700, Sevir.9G317300, Sevir.4G078200, Sevir.7G217700, Sevir.9G425700, Sevir.9G396700, Sevir.6G243100, Sevir.2G133500, Sevir.4G165300, Sevir.4G137900, Sevir.4G304600, Sevir.J012600, Sevir.6G178300, Sevir.3G254600, Sevir.9G529000, Sevir.7G200000, Sevir.1G298300, Sevir.8G263100, Sevir.6G260400, Sevir.6G213000, Sevir.7G311000,
Sevir.6G027900, Sevir.2G368400, Sevir.8G255300, Sevir.3G318300, Sevir.8G065500, Sevir.3G169300, Sevir.4G094700, Sevir.5G256100, Sevir.3G104700, Sevir.2G188200, Sevir.1G118600, Sevir.8G075700, Sevir.3G382400, Sevir.7G043400, Sevir.7G116000, Sevir.6G207000, Sevir.5G098900, Sevir.4G193100, Sevir.1G147300, Sevir.2G273200, Sevir.5G297700, Sevir.7G126800, Sevir.3G074000, Sevir.5G248100, Sevir.9G495200,
Sevir.2G187900, Sevir.9G319600, Sevir.6G174900, Sevir.7G200600, Sevir.1G357300, Sevir.7G113200, Sevir.3G256800, Sevir.8G113600, Sevir.2G357600, Sevir.3G307700, Sevir.1G103500, Sevir.8G208400, Sevir.2G026200, Sevir.2G323600, Sevir.1G013900, Sevir.4G064900, Sevir.1G092300, Sevir.4G144300, Sevir.3G350400, Sevir.4G077500, Sevir.3G391800, Sevir.9G139400, Sevir.3G036100, Sevir.1G133700, Sevir.2G299100,
Sevir.9G017700, Sevir.7G322600, Sevir.2G076800, Sevir.6G152300, Sevir.5G003400, Sevir.9G526500, Sevir.4G038700, Sevir.7G182500, Sevir.5G371500, Sevir.5G038200, Sevir.2G360400, Sevir.9G500900, Sevir.3G376400, Sevir.4G251200, Sevir.7G264600, Sevir.3G387600, Sevir.6G081400, Sevir.2G110300, Sevir.4G087500, Sevir.9G427700, Sevir.7G281800, Sevir.1G160500, Sevir.1G331300, Sevir.1G055900, Sevir.1G164400,
Sevir.2G161800, Sevir.5G333000, Sevir.4G096200, Sevir.5G104400, Sevir.4G022200, Sevir.2G137600, Sevir.4G066700, Sevir.3G010600, Sevir.1G341500, Sevir.8G248600, Sevir.6G208100, Sevir.2G005800, Sevir.6G035100, Sevir.8G044400, Sevir.7G090700, Sevir.7G041700, Sevir.1G201600, Sevir.8G021600, Sevir.3G059200, Sevir.8G144300, Sevir.3G111900, Sevir.7G069700, Sevir.5G425400, Sevir.3G361100, Sevir.2G018800,
Sevir.8G192900, Sevir.1G126400, Sevir.9G133200, Sevir.4G140100, Sevir.4G132000, Sevir.2G137800, Sevir.6G243800, Sevir.9G531200, Sevir.9G227400, Sevir.3G189800, Sevir.2G063300, Sevir.7G329600, Sevir.6G155900, Sevir.2G061700, Sevir.2G400300, Sevir.2G041700, Sevir.7G238700, Sevir.4G175500, Sevir.2G058700, Sevir.9G578900, Sevir.3G150000, Sevir.3G280300, Sevir.4G118000, Sevir.6G005700, Sevir.1G259000,
Sevir.9G512000, Sevir.8G008900, Sevir.3G150200, Sevir.4G131200, Sevir.7G302900, Sevir.9G057900, Sevir.5G163900, Sevir.5G042500, Sevir.6G044400, Sevir.1G063500, Sevir.5G177500, Sevir.5G082100, Sevir.3G268700, Sevir.2G404700, Sevir.5G000800, Sevir.3G034300, Sevir.6G226100, Sevir.4G261200, Sevir.8G090500, Sevir.8G134000, Sevir.4G287800, Sevir.4G018000, Sevir.4G165400, Sevir.3G388100, Sevir.5G331000,
Sevir.9G463700, Sevir.6G168600, Sevir.6G026200, Sevir.2G008300, Sevir.5G214400, Sevir.7G214800, Sevir.9G160500, Sevir.4G064600, Sevir.5G304400, Sevir.1G373200, Sevir.2G194600, Sevir.7G249500, Sevir.7G171300, Sevir.9G141900, Sevir.6G220500, Sevir.9G482000, Sevir.2G048600, Sevir.6G249000, Sevir.7G062300, Sevir.7G104300, Sevir.2G187800, Sevir.2G294200, Sevir.5G417800, Sevir.4G142500, Sevir.9G375900,
Sevir.4G143100, Sevir.4G052100, Sevir.5G202000, Sevir.4G035600, Sevir.9G246600, Sevir.7G132100, Sevir.2G402500, Sevir.1G324900, Sevir.2G430600, Sevir.7G261700, Sevir.9G280800, Sevir.4G021900, Sevir.3G209100, Sevir.7G256400, Sevir.6G237700, Sevir.5G206100, Sevir.7G190000, Sevir.3G130700, Sevir.5G262200, Sevir.J012900, Sevir.5G231400, Sevir.3G027700, Sevir.9G438200, Sevir.3G158500, Sevir.4G069100,
Sevir.2G245000, Sevir.9G540700, Sevir.8G176300, Sevir.9G456100, Sevir.5G416500, Sevir.9G575900, Sevir.8G073600, Sevir.3G269300, Sevir.2G087700, Sevir.3G219900, Sevir.1G080400, Sevir.4G114100, Sevir.2G455300, Sevir.4G030100, Sevir.2G005700, Sevir.8G161500, Sevir.8G097900, Sevir.6G250400, Sevir.4G216600, Sevir.8G222200, Sevir.9G413700, Sevir.4G016500, Sevir.5G154700, Sevir.1G010300, Sevir.8G176000,
Sevir.7G011100, Sevir.2G363200, Sevir.5G468900, Sevir.9G218600, Sevir.3G067500, Sevir.1G235500, Sevir.8G155900, Sevir.3G042000, Sevir.4G063200, Sevir.9G528800, Sevir.1G375500, Sevir.2G343800, Sevir.6G122300, Sevir.6G071600, Sevir.7G096500, Sevir.9G037000, Sevir.3G399200, Sevir.6G201500, Sevir.2G148100, Sevir.5G324600, Sevir.3G289200, Sevir.2G401700, Sevir.2G251800, Sevir.3G020500, Sevir.7G065800,
Sevir.1G306200, Sevir.9G088300, Sevir.9G250400, Sevir.8G204700, Sevir.1G076100, Sevir.2G274800, Sevir.5G470900, Sevir.4G270100, Sevir.5G222300, Sevir.2G254500, Sevir.2G430800, Sevir.2G207600, Sevir.7G208800, Sevir.5G315900, Sevir.9G323300, Sevir.9G212000, Sevir.2G407100, Sevir.1G336000, Sevir.8G209600, Sevir.4G295600, Sevir.1G116800, Sevir.8G257100, Sevir.9G389000, Sevir.8G136200, Sevir.8G000600,
Sevir.1G196700, Sevir.1G370000, Sevir.6G233400, Sevir.9G545900, Sevir.5G013300, Sevir.9G249900, Sevir.2G407300, Sevir.3G066700, Sevir.9G551800, Sevir.4G250300, Sevir.7G002000, Sevir.8G128100, Sevir.7G065000, Sevir.3G349000, Sevir.9G155300, Sevir.7G304000, Sevir.8G255100, Sevir.8G139700, Sevir.7G308900, Sevir.7G334400, Sevir.2G427300, Sevir.9G376400, Sevir.2G416900, Sevir.9G191000, Sevir.4G146200,
Sevir.9G167900, Sevir.9G014000
